One subsystem of EMBL GEMs Paracoccus sphaerophysae HAMBI 3106, a genome-scale metabolic model of Paracoccus sphaerophysae HAMBI 3106: 11 reactions and 9 genes.
The model file names no subsystems; reactions are grouped by the subsystem or pathway that their identifiers have in BiGG, VMH, KEGG or MetaCyc, so a group may be only a fragment of its pathway.

1. Glucose 6-phosphate dehydrogenase, EC 1.1.1.49
   D-Glucose 6-phosphate + NADP+ <-> 6-phospho-D-glucono-1,5-lactone + H+ + NADPH  (cytosol)
   Genes: WP_036716525.1

2. 6-phosphogluconolactonase, EC 3.1.1.31
   6-phospho-D-glucono-1,5-lactone + H2O -> 6-Phospho-D-gluconate + H+  (cytosol)
   Genes: WP_036716524.1

3. 6-phosphogluconate dehydratase, EC 4.2.1.12
   6-Phospho-D-gluconate -> 2-Dehydro-3-deoxy-D-gluconate 6-phosphate + H2O  (cytosol)
   Genes: WP_036717835.1

4. 2-dehydro-3-deoxy-phosphogluconate aldolase, EC 4.1.2.55
   2-Dehydro-3-deoxy-D-gluconate 6-phosphate -> Glyceraldehyde 3-phosphate + Pyruvate  (cytosol)
   Genes: WP_036715904.1

5. Transaldolase, EC 2.2.1.2
   Glyceraldehyde 3-phosphate + Sedoheptulose 7-phosphate <-> D-Erythrose 4-phosphate + D-Fructose 6-phosphate  (cytosol)
   Genes: WP_036720890.1

6. Transketolase, EC 2.2.1.1
   D-Erythrose 4-phosphate + D-Xylulose 5-phosphate <-> D-Fructose 6-phosphate + Glyceraldehyde 3-phosphate  (cytosol)
   Genes: WP_036720333.1

7. Transketolase, EC 2.2.1.1
   Alpha-D-Ribose 5-phosphate + D-Xylulose 5-phosphate <-> Glyceraldehyde 3-phosphate + Sedoheptulose 7-phosphate  (cytosol)
   Genes: WP_036720333.1

8. Glucose 6 phosphate isomerase, EC 5.3.1.9
   D-Glucose 6-phosphate <-> Beta D glucose 6 phosphate  (cytosol)
   Genes: WP_036716522.1

9. Beta-D-Glucose-6-phosphate NADP+ 1-oxoreductase, EC 1.1.1.49
   NADP+ + Beta D glucose 6 phosphate -> 6-phospho-D-glucono-1,5-lactone + H+ + NADPH  (cytosol)
   Genes: WP_036716525.1

10. Ribose-5-phosphate isomerase, EC 5.3.1.6
   Alpha-D-Ribose 5-phosphate <-> D-Ribulose 5-phosphate  (cytosol)
   Genes: WP_036719633.1

11. Ribulose 5-phosphate 3-epimerase, EC 5.1.3.1
   D-Ribulose 5-phosphate <-> D-Xylulose 5-phosphate  (cytosol)
   Genes: WP_036720929.1

Subsystem: Pentose phosphate pathway